A KEGG organism pathway
Organism: Cohnella cholangitidis (Prokaryotes > Bacteria > Bacilli > Cohnella)
Derived from the reference map by orthology, which does not show that the pathway is active here.
Only part of this genome's gene assignments is listed here.

Genes
  mnmA (FPL14_04535): tRNA-uridine 2-sulfurtransferase [K00566; EC 2.8.1.13]
  thiI (FPL14_03730): tRNA uracil 4-sulfurtransferase [K03151; EC 2.8.1.4]
  thiS (FPL14_12015): sulfur carrier protein [K03154]
  FPL14_22895: molybdopterin converting factor [K03635; EC 2.8.1.12]
  moaC (FPL14_20305): cyclic pyranopterin monophosphate synthase MoaC [K03637; EC 4.6.1.17]
  FPL14_21145: molybdenum cofactor biosynthesis protein MoaB [K03638; EC 2.7.7.75]
  moaA (FPL14_22900): GTP 3',8-cyclase MoaA [K03639; EC 4.1.99.22]
  moaA (FPL14_27630): GTP 3',8-cyclase MoaA [K03639; EC 4.1.99.22]
  FPL14_20310: MogA/MoaB family molybdenum cofactor biosynthesis protein [K03831; EC 2.7.7.75]

The pathway described above: Sulfur relay system - Cohnella cholangitidis
KEGG pathway cchl04122
Class: Genetic Information Processing > Folding, sorting and degradation
